Organism: Flavobacterium magnum. Proteins placed by automatic annotation (unreviewed entries).

Sub-pathway: 2-hydroxy-3-oxobutyl phosphate from D-ribulose 5-phosphate
Step 1 of 1: 3,4-dihydroxy-2-butanone-4-phosphate synthase (EC 4.1.99.12). Genes: ribB (HYN48_11935, A0A2S0RGE9)
  D-ribulose 5-phosphate = (2S)-2-hydroxy-3-oxobutyl phosphate + formate + H(+) [RHEA:18457]

Sub-pathway: 5-amino-6-(D-ribitylamino)uracil from GTP
Step 2 of 4: diaminohydroxyphosphoribosylaminopyrimidine deaminase (EC 3.5.4.26); 5-amino-6-(5-phosphoribosylamino)uracil reductase (EC 1.1.1.193). Genes: ribD (HYN48_15125, A0A2S0RI18)
  2,5-diamino-6-hydroxy-4-(5-phosphoribosylamino)-pyrimidine + H2O + H(+) = 5-amino-6-(5-phospho-D-ribosylamino)uracil + NH4(+) [RHEA:21868]
  5-amino-6-(5-phospho-D-ribitylamino)uracil + NADP(+) = 5-amino-6-(5-phospho-D-ribosylamino)uracil + NADPH + H(+) [RHEA:17845]

Sub-pathway: riboflavin from 2-hydroxy-3-oxobutyl phosphate and 5-amino-6-(D-ribitylamino)uracil
Step 1 of 2: 6,7-dimethyl-8-ribityllumazine synthase (EC 2.5.1.78). Genes: ribH (HYN48_07610, A0A2S0RE51)
  (2S)-2-hydroxy-3-oxobutyl phosphate + 5-amino-6-(D-ribitylamino)uracil = 6,7-dimethyl-8-(1-D-ribityl)lumazine + phosphate + 2 H2O + H(+) [RHEA:26152]

Pathway: riboflavin biosynthesis (cofactor biosynthesis) in Flavobacterium magnum.
